Organism: Neisseria elongata subsp. glycolytica ATCC 29315. Proteins placed by automatic annotation (unreviewed entries).

Member: glycerol-3-phosphate dehydrogenase [NAD(P)(+)] (EC 1.1.1.94); glycerol-3-phosphate dehydrogenase (NAD(+)) (EC 1.1.1.8). Genes: gpsA (NELON_11365, D4DM29)
  sn-glycerol 3-phosphate + NAD(+) = dihydroxyacetone phosphate + NADH + H(+) [RHEA:11092]
  sn-glycerol 3-phosphate + NADP(+) = dihydroxyacetone phosphate + NADPH + H(+) [RHEA:11096]

Pathway: glycerophospholipid metabolism (membrane lipid metabolism) in Neisseria elongata subsp. glycolytica ATCC 29315.
